# 676751516 targets (part 2 of 2)

Organism: Sisymbrium irio
Source: PlantRegMap
Method: promoter motif matches that lie in conserved elements or pass the FunTFBS conservation filter

Targets with a motif in a conserved element, continued:
676737238, 676712586, 676735604, 676765130, 676781700, 676789164, 676775924, 676773232, 676731434, 676712708, 676781612, 676758982, 676780090, 676746712, 676745208, 676723722, 676782208, 676772368, 676783594, 676743900, 676729302, 676758936, 676781354, 676718036, 676723526,
676764380, 676755354, 676781344, 676788598, 676729652, 676736888, 676754862, 676709672, 676724136, 676766160, 676753846, 676739536, 676787880, 676709764, 676723706, 676753776, 676755350, 676759460, 676759724, 676725510, 676712324, 676792586, 676710024, 676789790, 676782292,
676709536, 676721036, 676783694, 676789644, 676765698, 676726862, 676735432, 676714738, 676710758, 676721604, 676789440, 676729098, 676746778, 676735528, 676746364, 676776712, 676768688, 676780170, 676736362, 676752016, 676718904, 676763924, 676753720, 676728742, 676748154,
676782378, 676723384, 676739448, 676762526, 676763222, 676779906, 676733556, 676735092, 676794564, 676715242, 676724698, 676757870, 676714182, 676765472, 676781738, 676789148, 676727148, 676720990, 676724516, 676733480, 676737078, 676729156, 676738220, 676752212, 676722040,
676755238, 676789134, 676755348, 676748522, 676752498, 676708826, 676736212, 676770620, 676725812, 676747744, 676765866, 676752312, 676726946, 676716540, 676758442, 676714526, 676739166, 676765132, 676732758, 676718982, 676717824, 676766948, 676780976, 676733684, 676711178,
676785974, 676751394, 676733352, 676782312, 676736548, 676717908, 676734352, 676776968, 676747586, 676760626, 676784410, 676727898, 676725424, 676727916, 676792410, 676752094, 676776904, 676712132, 676718998, 676770678, 676727076, 676782422, 676743954, 676775306, 676720724,
676774724, 676790798, 676741390, 676789898, 676775340, 676715514, 676718910, 676717162, 676733650, 676716652, 676734336, 676784428, 676742104, 676780900, 676747666, 676715762, 676753576, 676716348, 676779188, 676737322, 676791678, 676715896, 676733104, 676781682, 676713536,
676774370, 676775356, 676776046, 676734990, 676723264, 676727234, 676744062, 676726624, 676721062, 676765362, 676774004, 676779848, 676777530, 676748548, 676709584, 676712340, 676727374, 676733136, 676720512, 676753466, 676786140, 676728992, 676743380, 676773872, 676780022,
676734902, 676711216, 676771926, 676752626, 676718626, 676769314, 676710690, 676730750, 676753202, 676709568, 676772800, 676757724, 676761328, 676734346, 676716576, 676773726, 676781976, 676764994, 676749142, 676742498, 676748158, 676753738, 676743804, 676780662, 676721114,
676730436, 676763704, 676779304, 676757716, 676743632, 676789646, 676722786, 676720728, 676769950, 676734106, 676789282, 676722206, 676771474, 676751416, 676790136, 676783400, 676752082, 676788388, 676712470, 676726834, 676783094, 676715270, 676720504, 676726956, 676745908,
676713688, 676780916, 676744224, 676741718, 676735188, 676759476, 676748326, 676732592, 676762520, 676734572, 676743524, 676745012, 676762664, 676725858, 676794896, 676719506, 676730258, 676749252, 676743088, 676724482, 676714228, 676746608, 676754538, 676753388, 676735806,
676711484, 676721902, 676764532, 676739614, 676789720, 676787338, 676757256, 676712030, 676764906, 676732294, 676753572, 676749162, 676739668, 676782646, 676728766, 676744602, 676758440, 676784136, 676709846, 676778910, 676767476, 676764970, 676757146, 676737206, 676748230,
676770574, 676737804, 676718514, 676723436, 676793136, 676781024, 676748562, 676735380, 676770600, 676781044, 676716362, 676761148, 676762592, 676788848, 676776790, 676744662, 676751526, 676737794, 676742186, 676752488, 676734560, 676755224, 676721056, 676731148, 676791942,
676730510, 676753630, 676723904, 676724200, 676780692, 676783308, 676782188, 676714718, 676737400, 676710000, 676725208, 676770590, 676722440, 676744656, 676725000, 676785574, 676782038, 676712836, 676766812, 676746122, 676791034, 676764340, 676789654, 676775918, 676755344,
676726016, 676781144, 676792050, 676753230, 676725402, 676723078, 676727052, 676753608, 676787974, 676762698, 676761150, 676765476, 676782174, 676759620, 676723900, 676721592, 676741358, 676754528, 676726404, 676773280, 676717698, 676730388, 676737370, 676734762, 676713686,
676753468, 676735740, 676782536, 676733100, 676720492, 676739826, 676791122, 676761338, 676773910, 676719906, 676711186, 676742898, 676711310, 676735518, 676751974, 676749680, 676760572, 676782594, 676763208, 676743880, 676725970, 676793000, 676790018, 676782430, 676791564,
676789114, 676742538, 676744570, 676752282, 676762706, 676792760, 676748830, 676790024, 676723072, 676787970, 676793052, 676734348, 676773960, 676747210, 676783424, 676721228, 676727634, 676769208, 676777738, 676785006, 676763554, 676770606, 676720554, 676770406, 676720764,
676762554, 676775704, 676760406, 676761170, 676726054, 676776576, 676717146, 676781924, 676754714, 676776068, 676731068, 676751992, 676756946, 676781362, 676781702, 676713954, 676734712, 676786672, 676755560, 676789782, 676752812, 676721878, 676744002, 676721594, 676727522,
676721586, 676750682, 676782932, 676723646, 676720530, 676729704, 676728324, 676731376, 676775426, 676763016, 676764388, 676760628, 676779894, 676759194, 676721748, 676782622, 676792462, 676709906, 676717864, 676790142, 676720262, 676754520, 676746182, 676739798, 676760356,
676709506, 676719578, 676792912, 676758358, 676730212, 676743020, 676755900, 676710878, 676728010, 676782226, 676777696, 676744644, 676738212, 676752178, 676778326, 676773994, 676719602, 676719478, 676782210, 676789966, 676719498, 676763722, 676754222, 676761452, 676761250,
676792622, 676788072, 676723150, 676742510, 676738684, 676755266, 676717150, 676767992, 676772372, 676721284, 676741640, 676747748, 676717852, 676780540, 676724550, 676717716, 676760712, 676782148, 676762204, 676788950, 676754238, 676711952, 676766014, 676743576, 676764322,
676775056, 676742296, 676775178, 676757972, 676741684, 676758556, 676737984, 676730608, 676720934, 676725186, 676742188, 676779372, 676761240, 676755526, 676780168, 676728530, 676731416, 676741600, 676742106, 676755674, 676723712, 676735762, 676768422, 676789442, 676737308,
676763688, 676782206, 676758920, 676759750, 676709868, 676714368, 676748092, 676771086, 676740482, 676751840, 676752414, 676754976, 676789322, 676731506, 676770560, 676780244, 676721590, 676709802, 676730962, 676729362, 676710780, 676716158, 676786386, 676780310, 676731340,
676746584, 676780060, 676723410, 676721166, 676743510, 676729688, 676716514, 676764192, 676726028, 676772270, 676779398, 676772292, 676743436, 676708192, 676754352, 676788228, 676755700, 676715220, 676792408, 676727276, 676739496, 676764142, 676748424, 676723250, 676772862,
676785972, 676785130, 676784602, 676772150, 676781730, 676712666, 676709370, 676763010, 676728086, 676739654, 676752376, 676724152, 676751280, 676728600, 676767250, 676730518, 676766620, 676727506, 676731246, 676759380, 676761308, 676720858, 676715708, 676738496, 676714684,
676793432, 676712248, 676788936, 676740502, 676759822, 676786930, 676754028, 676770618, 676735894, 676768588, 676781940, 676721248, 676725684, 676724636, 676731108, 676725214, 676728522, 676742922, 676716708, 676781342, 676729752, 676723472, 676760972, 676709600, 676763434,
676775262, 676755066, 676752270, 676749172, 676751500, 676769782, 676759788, 676731048, 676789514, 676749296, 676734344, 676748076, 676726302, 676709888, 676733708, 676727386, 676744834, 676781726, 676779746, 676760932, 676778876, 676735176, 676767310, 676766210, 676730162,
676794084, 676758362, 676762686, 676781948, 676737600, 676726392, 676731830, 676720878, 676749624, 676762050, 676764926, 676752132, 676774310, 676735552, 676752906, 676772956, 676794850, 676778858, 676780960, 676717212, 676733718, 676714994, 676787102, 676748328, 676750296,
676751316, 676729920, 676741398, 676723344, 676732404, 676721412, 676738186, 676738164, 676778728, 676731362, 676732116, 676739978, 676780024, 676770582, 676739592, 676751468, 676785968, 676712568, 676749138, 676792412, 676715082, 676789248, 676714664, 676718186, 676769158,
676742238, 676771468, 676737394, 676779766, 676776586, 676758532, 676767428, 676750026, 676753448, 676724890, 676751270, 676792774, 676777800, 676781528, 676766418, 676743440, 676780132, 676744988, 676749586, 676723396, 676759756, 676724774, 676778754, 676724478, 676788316,
676747460, 676729130, 676726892, 676760812, 676729476, 676717418, 676749210, 676735702, 676747538, 676740440, 676750610, 676743964, 676749200, 676794500, 676726866, 676744140, 676764722, 676729542, 676769372, 676708782, 676729544, 676758406, 676728274, 676737786, 676758456,
676789748, 676709566, 676777764, 676709250, 676736730, 676745718, 676723060, 676753610, 676755400, 676788532, 676715112, 676767980, 676728402, 676714698, 676767226, 676772496, 676751820, 676789970, 676780704, 676774018, 676768310, 676745912, 676764434, 676748614, 676731870,
676749516, 676781740, 676744700, 676738046, 676760164, 676780744, 676739470, 676722660, 676716926, 676717210, 676736366, 676711978, 676734686, 676774582, 676729164, 676722060, 676758196, 676761000, 676782612, 676765170, 676744252, 676728452, 676755290, 676768072, 676725846,
676746990, 676725364, 676718060, 676762990, 676760358, 676762974, 676737350, 676713392, 676728656, 676718900, 676761430, 676739466, 676710464, 676750630, 676712620, 676763080, 676789978, 676736886, 676721314, 676776016, 676794138, 676731910, 676786182, 676723782, 676746534,
676735698, 676788342, 676762680, 676791504, 676713300, 676710844, 676732228, 676776162, 676769322, 676723038, 676742900, 676734906, 676741704, 676718374, 676772274, 676768830, 676751598, 676709082, 676716346, 676775304, 676789476, 676779498, 676752180, 676780508, 676715830,
676774378, 676708450, 676780832, 676740166, 676752344, 676710864, 676712918, 676753574, 676728752, 676744026, 676770568, 676709574, 676729624, 676742878, 676717136, 676723296, 676732832, 676774282, 676745418, 676744348, 676789026, 676755166, 676753548, 676759108, 676742464,
676713558, 676767252, 676746076, 676779332, 676786680, 676755504, 676743192, 676753836, 676760584, 676784622, 676734730, 676731840, 676789800, 676774396, 676735590, 676786242, 676773408, 676754420, 676787854, 676723540, 676792370, 676782218, 676766052, 676754250, 676762914,
676788078, 676733646, 676750670, 676752310, 676743312, 676759336, 676791238, 676732518, 676792320, 676729508, 676743830, 676724510, 676734792, 676737720, 676760918, 676744814, 676735966, 676722104, 676775914, 676754756, 676735712, 676741458, 676718270, 676787924, 676727126,
676737860, 676793008, 676777536, 676746674, 676734812, 676745846, 676785036, 676765870, 676748818, 676720864, 676718946, 676739556, 676727324, 676763710, 676791026, 676732810, 676735968, 676754386, 676789482, 676746682, 676745752, 676755604, 676754824, 676762684, 676722128,
676718382, 676762902, 676721188, 676769522, 676743122, 676717164, 676719514, 676751382, 676717262, 676714652, 676794532, 676751346, 676774028, 676752304, 676713296, 676741140, 676720356, 676790082, 676772706, 676743184, 676747442, 676714088, 676771664, 676714728, 676758722,
676776584, 676789414, 676747212, 676775380, 676739700, 676735496, 676730516, 676711030, 676770554, 676734018, 676788864, 676788060, 676732982, 676765794, 676732554, 676773224, 676780634, 676788200, 676744870, 676720918, 676765166, 676778890, 676709978, 676710860, 676737172,
676721716, 676767304, 676754458, 676785550, 676717138, 676786536, 676719490, 676727186, 676724318, 676784594, 676747716, 676731144, 676776048, 676737982, 676708986, 676729208, 676778788, 676742234, 676730164, 676778864, 676777510, 676782410, 676779490, 676734840, 676748820,
676786070, 676719608, 676732726, 676772266, 676749202, 676753410, 676756300, 676752980, 676753780, 676751438, 676789454, 676749568, 676707776, 676741136, 676725460, 676725288, 676762614, 676760754, 676723412, 676755222, 676774548, 676743396, 676721298, 676744632, 676773404,
676762756, 676794654, 676783642, 676714628, 676759374, 676734674, 676789244, 676748216, 676745862, 676755748, 676771790, 676731192, 676757652, 676739162, 676759434, 676716490, 676790132, 676742562, 676728024, 676744614, 676771294, 676791676, 676726172, 676785294, 676748900,
676723346, 676713122, 676782712, 676732766, 676776662, 676742982, 676780694, 676756898, 676779054, 676728270, 676758118, 676793004, 676778058, 676730642, 676749250, 676708870, 676723586, 676726132, 676708162, 676737440, 676789756, 676754112, 676735500, 676725464, 676747464,
676731852, 676754484, 676763082, 676752694, 676791030, 676743140, 676712634, 676744606, 676736450, 676751548, 676725530, 676764314, 676780882, 676785762, 676709908, 676734030, 676759450, 676760590, 676791682, 676715528, 676748184, 676729682, 676729504, 676752556, 676716806,
676754904, 676744030, 676751812, 676751534, 676708446, 676743506, 676730964, 676727314, 676784988, 676764852, 676713892, 676760686, 676758724, 676785250, 676759572, 676739660, 676735186, 676746116, 676755328, 676713220, 676752308, 676786218, 676727934, 676725654, 676740566,
676791988, 676732964, 676786362, 676716574, 676753598, 676774298, 676721236, 676781146, 676747742, 676761300, 676738486, 676722756, 676786230, 676760186, 676733940, 676739174, 676720896, 676710116, 676734666, 676742830, 676724190, 676739300, 676759468, 676747178, 676712598,
676715476, 676749110, 676734844, 676725594, 676752384, 676720532, 676764194, 676782434, 676743448, 676712564, 676725588, 676773244, 676713048, 676743958, 676730046, 676788968, 676752216, 676722406, 676786374, 676722056, 676776012, 676755534, 676739348, 676787398, 676729772,
676725328, 676779588, 676778330, 676785244, 676729430, 676740086, 676763414, 676716790, 676728812, 676710734, 676739152, 676776000, 676767832, 676788076, 676771904, 676724862, 676786626, 676721010, 676715634, 676742992, 676785768, 676780928, 676740488, 676745322, 676757346,
676710114, 676728264, 676717692, 676745850, 676708308, 676760616, 676733244, 676759664, 676760722, 676762178, 676759836, 676753374, 676762708, 676771588, 676730470, 676783814, 676787432, 676755510, 676786072, 676725278, 676758268, 676730652, 676744438, 676766426, 676790804,
676745238, 676727562, 676765760, 676714288, 676740916, 676712274, 676754410, 676725172, 676729534, 676714836, 676773294, 676754854, 676781664, 676777824, 676732816, 676739562, 676785692, 676727876, 676723112, 676710512, 676737232, 676723678, 676714500, 676711412, 676763870,
676762492, 676755538, 676753560, 676779102, 676721752, 676774044, 676778762, 676729050, 676729030, 676790246, 676752334, 676728474, 676749038, 676708778, 676782464, 676782636, 676725978, 676784374, 676758648, 676757276, 676732548, 676727150, 676742540, 676737212, 676769466,
676733082, 676762732, 676749164, 676746686, 676729970, 676728212, 676754418, 676735272, 676751806, 676742124, 676727666, 676730878, 676712124, 676765360, 676748048, 676768032, 676742500, 676746004, 676780962, 676733566, 676773102, 676778092, 676716484, 676765190, 676746058,
676725724, 676741956, 676708076, 676728728, 676720670, 676785562, 676776734, 676786632, 676773506, 676764548, 676724210, 676717798, 676743400, 676720924, 676731854, 676778840, 676734646, 676778878, 676729598, 676740460, 676753832, 676752096, 676777498, 676714196, 676715028,
676720364, 676744084, 676739748, 676744604, 676737218, 676709836, 676727036, 676751274, 676749818, 676754790, 676745806, 676765744, 676753032, 676789064, 676775574, 676708856, 676721574, 676781838, 676740666, 676739630, 676759516, 676719734, 676744864, 676745972, 676722000,
676751954, 676756184, 676723162, 676779368, 676763086, 676782984, 676762730, 676759182, 676780626, 676727032, 676780242, 676728506, 676779120, 676720462, 676735908, 676758546, 676713914, 676779404, 676754902, 676708868, 676760970, 676713656, 676712772, 676756684, 676762076,
676765862, 676780034, 676721624, 676725398, 676708704, 676772726, 676733656, 676789956, 676743914, 676787550, 676754404, 676725344, 676751234, 676756132, 676752734, 676738464, 676745902, 676787928, 676752044, 676776874, 676722594, 676725578, 676725294, 676783140, 676739214,
676709990, 676721390, 676717932, 676734880, 676721184, 676746140, 676733696, 676763240, 676746538, 676772636, 676752816, 676785764, 676750048, 676733710, 676742938, 676757128, 676788258, 676717156, 676728556, 676788070, 676724168, 676747278, 676741824, 676744258, 676752002,
676726930, 676746762, 676720508, 676789918, 676761312, 676753422, 676758398, 676747658, 676714842, 676717902, 676751852, 676731770, 676739780, 676780674, 676721014, 676745886, 676730128, 676757674, 676752944, 676748036, 676733956, 676788218, 676728390, 676786618, 676759782,
676714204, 676721388, 676713742, 676748824, 676791188, 676771772, 676752264, 676747122, 676753346, 676718786, 676737114, 676731130, 676753226, 676717636, 676721942, 676724224, 676759150, 676716692, 676740066, 676727402, 676739170, 676763238, 676747752, 676730938, 676790488,
676720812, 676737768, 676723626, 676732468, 676720552, 676766424, 676724244, 676792418, 676710782, 676751328, 676780002, 676768182, 676720408, 676742940, 676756736, 676764342, 676760596, 676715348, 676769446, 676767432, 676753150, 676714682, 676754832, 676752320, 676720688,
676708950, 676741144, 676752754, 676768124, 676725442, 676725090, 676789516, 676787008, 676725792, 676792932, 676714942, 676736952, 676738434, 676780390, 676759210, 676741914, 676770048, 676766336, 676740670, 676756746, 676728004, 676773518, 676783006, 676709912, 676717286,
676708404, 676732352, 676730340, 676784328, 676759784, 676790012, 676761224, 676759426, 676727540, 676711016, 676753438, 676747930, 676758342, 676766154, 676714722, 676739176, 676762658, 676755264, 676715024, 676783606, 676794346, 676766254, 676724204, 676786588, 676791002,
676749106, 676725354, 676737392, 676728000, 676770682, 676794192, 676782914, 676737784, 676763874, 676758988, 676777138, 676720242, 676794656, 676731756, 676714300, 676779318, 676757446, 676720558, 676739720, 676764544, 676781446, 676747922, 676752342, 676727622, 676707856,
676723732, 676779392, 676747016, 676773956, 676711274, 676776242, 676774442, 676747276, 676730740, 676721112, 676711992, 676751458, 676765050, 676720916, 676758668, 676751430, 676749650, 676761132, 676753354, 676746744, 676737310, 676710966, 676731198, 676751596, 676714588,
676708472, 676743924, 676744028, 676755814, 676733568, 676759396, 676794136, 676721410, 676726506, 676735012, 676743304, 676763636, 676735898, 676718026, 676785572, 676713648, 676723718, 676711144, 676733570, 676789670, 676768946, 676741076, 676783236, 676749514, 676765018,
676757306, 676720358, 676710822, 676713170, 676723084, 676786316, 676749114, 676734716, 676742978, 676789462, 676711048, 676783152, 676790868, 676727412, 676752956, 676780608, 676773740, 676739410, 676714962, 676788928, 676743596, 676737748, 676792434, 676749280, 676787996,
676741424, 676789962, 676720850, 676789060, 676714830, 676725570, 676792530, 676786322, 676782130, 676746984, 676754940, 676780728, 676725532, 676726066, 676715034, 676792990, 676710596, 676740120, 676766300, 676758202, 676721130, 676788550, 676727900, 676726004, 676713280,
676756146, 676725330, 676725558, 676709246, 676712068, 676731200, 676749674, 676752824, 676745092, 676736652, 676781488, 676765384, 676762184, 676790074, 676767238, 676765352, 676761568, 676744792, 676726618, 676723184, 676709818, 676729300, 676774966, 676727134, 676730454,
676711264, 676729668, 676757578, 676743390, 676716610, 676727602, 676760680, 676794036, 676753088, 676721278, 676786652, 676751332, 676717148, 676765460, 676756902, 676774656, 676753458, 676758852, 676764578, 676761054, 676771076, 676718180, 676762600, 676734642, 676727294,
676778242, 676752306, 676768176, 676721380, 676787920, 676753196, 676763448, 676731464, 676756142, 676779824, 676789770, 676780768, 676771574, 676742328, 676774316, 676788906, 676774290, 676765192, 676725376, 676751112, 676767566, 676784722, 676779878, 676757430, 676783108,
676758400, 676749178, 676735392, 676752238, 676792916, 676762000, 676791050, 676789170, 676732724, 676766016, 676764826, 676782644, 676738016, 676791680, 676764838, 676776052, 676757748, 676758654, 676772172, 676782304, 676743812, 676747536, 676726920, 676747068, 676774112,
676763538, 676740186, 676772228, 676773038, 676725944, 676787752, 676729112, 676734652, 676727948, 676776608, 676786068, 676791100, 676782040, 676744098, 676771470, 676714678, 676752076, 676790180, 676764892, 676708776, 676779470, 676712280, 676740046, 676716568, 676780646,
676721316, 676730420, 676747956, 676734738, 676761368, 676742772, 676715080, 676721628, 676773130, 676761440, 676754144, 676760708, 676759968, 676775104, 676729118, 676766026, 676771996, 676728960, 676732764, 676714952, 676776420, 676783164, 676792562, 676756862, 676775736,
676721156, 676743936, 676780794, 676712742, 676713804, 676725360, 676727626, 676743988, 676755884, 676785786, 676757884, 676749368, 676724240, 676718146, 676719664, 676742934, 676778900, 676716062, 676789616, 676746066, 676793776, 676751310, 676744216, 676751978, 676748554,
676712764, 676754886, 676716238, 676713626, 676737410, 676740062, 676762822, 676762458, 676735852, 676742220, 676731316, 676735090, 676714376, 676740544, 676741706, 676708636, 676750576, 676729470, 676759628, 676757618, 676716364, 676749560, 676793444, 676781994, 676773784,
676758404, 676713054, 676782354, 676709030, 676789694, 676752114, 676764980, 676757100, 676749170, 676792952, 676748196, 676786306, 676747750, 676789664, 676750888, 676784238, 676788572, 676707840, 676720742, 676767220, 676733630, 676790842, 676767246, 676757750, 676780702,
676710806, 676744858, 676766146, 676739468, 676776674, 676767564, 676773220, 676725396, 676741074, 676780146, 676740104, 676777812, 676757110, 676749534, 676753946, 676738422, 676782350, 676738564, 676729480, 676718648, 676739178, 676768090, 676709878, 676731874, 676738826,
676789868, 676759082, 676746408, 676710842, 676767696, 676766034, 676764896, 676711270, 676739868, 676723350, 676778584, 676736712, 676714730, 676770294, 676718944, 676773504, 676743060, 676747950, 676728496, 676739150, 676731128, 676753926, 676712690, 676750690, 676737750,
676784666, 676717278, 676762858, 676751594, 676752018, 676753376, 676790380, 676764760, 676774302, 676723188, 676740406, 676789162, 676709102, 676770646, 676745730, 676784336, 676749370, 676718538, 676717706, 676726122, 676737808, 676760724, 676716690, 676724234, 676747682,
676724262, 676729526, 676780734, 676785246, 676735892, 676760634, 676773828, 676756060, 676715106, 676747002, 676778422, 676735018, 676768000, 676779106, 676723334, 676791074, 676758352
